Pathway: Inositol phosphate metabolism - Niabella insulamsoli
KEGG pathway nij00562
Organism: Niabella insulamsoli (Prokaryotes > Bacteria > Bacteroidota > Niabella)
Projected from a reference pathway through KEGG orthologs, so not all of it need apply to this organism.
Only part of this genome's gene assignments is listed here.
Class: Metabolism > Carbohydrate metabolism

## Reactions
Glycerone phosphate => D-Glyceraldehyde 3-phosphate. D-Glyceraldehyde 3-phosphate <=> Glycerone phosphate (R01015, EC 5.3.1.1). Catalysed by triosephosphate isomerase (TIM): tpiA (ABDK00_012865).
